Pathway: Amino sugar and nucleotide sugar metabolism - Shewanella oneidensis
KEGG pathway son00520
Organism: Shewanella oneidensis (Prokaryotes > Bacteria > other Gammaproteobacteria > Shewanella)
Derived from the reference map by orthology, which does not show that the pathway is active here.
Class: Metabolism > Glycan biosynthesis and metabolism

[UDP-MurNAc biosynthesis, Fru-6P => UDP-MurNAc (module M00995, complete in this genome)]
1. D-Fructose 6-phosphate => D-Glucosamine 6-phosphate. L-Glutamine + D-Fructose 6-phosphate <=> L-Glutamate + D-Glucosamine 6-phosphate (R00768, EC 2.6.1.16). Catalysed by glutamine---fructose-6-phosphate transaminase (isomerizing): nagB (SO_3506), glmS (SO_4741).
2. D-Glucosamine 6-phosphate <=> alpha-D-Glucosamine 1-phosphate. alpha-D-Glucosamine 1-phosphate <=> D-Glucosamine 6-phosphate (R02060, EC 5.4.2.10). Catalysed by phosphoglucosamine mutase: glmM (SO_1199).
3. alpha-D-Glucosamine 1-phosphate => N-Acetyl-alpha-D-glucosamine 1-phosphate. Acetyl-CoA + alpha-D-Glucosamine 1-phosphate <=> CoA + N-Acetyl-alpha-D-glucosamine 1-phosphate (R05332, EC 2.3.1.157). Catalysed by bifunctional UDP-N-acetylglucosamine pyrophosphorylase / glucosamine-1-phosphate N-acetyltransferase: glmU (SO_4745).
4. N-Acetyl-alpha-D-glucosamine 1-phosphate => UDP-N-acetyl-alpha-D-glucosamine. UTP + N-Acetyl-alpha-D-glucosamine 1-phosphate <=> Diphosphate + UDP-N-acetyl-alpha-D-glucosamine (R00416, EC 2.7.7.23). Catalysed by bifunctional UDP-N-acetylglucosamine pyrophosphorylase / glucosamine-1-phosphate N-acetyltransferase: glmU.
5. UDP-N-acetyl-alpha-D-glucosamine => UDP-N-acetyl-3-(1-carboxyvinyl)-D-glucosamine. Phosphoenolpyruvate + UDP-N-acetyl-alpha-D-glucosamine <=> UDP-N-acetyl-3-(1-carboxyvinyl)-D-glucosamine + Orthophosphate (R00660, EC 2.5.1.7). Catalysed by UDP-N-acetylglucosamine 1-carboxyvinyltransferase: murA (SO_3948).
6. UDP-N-acetyl-3-(1-carboxyvinyl)-D-glucosamine => UDP-N-acetylmuramate. UDP-N-acetylmuramate + NAD+ <=> UDP-N-acetyl-3-(1-carboxyvinyl)-D-glucosamine + NADH + H+ (R03191, EC 1.3.1.98). Catalysed by UDP-N-acetylmuramate dehydrogenase: murB (SO_0213). Alternatively: UDP-N-acetylmuramate + NADP+ <=> UDP-N-acetyl-3-(1-carboxyvinyl)-D-glucosamine + NADPH + H+ (R03192, EC 1.3.1.98). Catalysed by UDP-N-acetylmuramate dehydrogenase: murB.

[UDP-MurNAc biosynthesis, anhMurNAc => UDP-MurNAc (module M00996, complete in this genome)]
1. 1,6-Anhydro-N-acetyl-beta-muramate => N-Acetylmuramic acid 6-phosphate. ATP + 1,6-Anhydro-N-acetyl-beta-muramate + H2O <=> ADP + N-Acetylmuramic acid 6-phosphate (R12755, EC 2.7.1.170). Catalysed by anhydro-N-acetylmuramic acid kinase: anmK (SO_1313).
2. N-Acetylmuramic acid 6-phosphate => N-Acetylmuramate. N-Acetylmuramic acid 6-phosphate + H2O <=> N-Acetylmuramate + Orthophosphate (R11785, EC 3.1.3.105). Catalysed by N-acetyl-D-muramate 6-phosphate phosphatase: SO_2414.
3. N-Acetylmuramate => N-Acetylmuramic acid alpha-1-phosphate. N-Acetylmuramate + ATP <=> N-Acetylmuramic acid alpha-1-phosphate + ADP (R11024, EC 2.7.1.221). Catalysed by N-acetylmuramate 1-kinase: SO_3635.
4. N-Acetylmuramic acid alpha-1-phosphate => UDP-N-acetylmuramate. N-Acetylmuramic acid alpha-1-phosphate + UTP <=> UDP-N-acetylmuramate + Diphosphate (R11025, EC 2.7.7.99). Catalysed by N-acetyl-alpha-D-muramate 1-phosphate uridylyltransferase: SO_3634.

[UDP-GlcA/GalA biosynthesis, UDP-Glc => UDP-GlcA => UDP-GalA (module M00999, complete in this genome)]
1. UDP-glucose => UDP-glucuronate. UDP-glucose + H2O + 2 NAD+ <=> UDP-glucuronate + 2 NADH + 2 H+ (R00286, EC 1.1.1.22). Catalysed by UDPglucose 6-dehydrogenase: wcvB (SO_4687).
2. UDP-glucuronate <=> UDP-D-galacturonate (R01385, EC 5.1.3.6). Catalysed by UDP-glucuronate 4-epimerase: wcvA (SO_4686).

[UDP-Glc biosynthesis, Glc => UDP-Glc (module M00549, partly present)]
1. alpha-D-Glucose => alpha-D-Glucose 6-phosphate. Reaction R01786 or R02189. No gene is listed for this step.
2. alpha-D-Glucose 6-phosphate <=> D-Glucose 1-phosphate. D-Glucose 1-phosphate <=> alpha-D-Glucose 6-phosphate (R00959, EC 5.4.2.2). Catalysed by phosphoglucomutase: pgm (SO_2336).
3. D-Glucose 1-phosphate <=> UDP-glucose. UTP + D-Glucose 1-phosphate <=> Diphosphate + UDP-glucose (R00289, EC 2.7.7.9). Catalysed by UTP--glucose-1-phosphate uridylyltransferase: galU (SO_1665).

[Further reactions]
  D-Mannose 6-phosphate <=> D-Mannose 1-phosphate (R01818, EC 5.4.2.8). Catalysed by phosphomannomutase: SO_1755.
  alpha-D-Galactose => alpha-D-Galactose 1-phosphate. ATP + alpha-D-Galactose <=> ADP + alpha-D-Galactose 1-phosphate (R01092, EC 2.7.1.6). Catalysed by galactokinase: galK (SO_0694).
  UDP-glucose <=> UDP-alpha-D-galactose (R00291, EC 5.1.3.2). Catalysed by UDP-glucose 4-epimerase: galE (SO_1664).
  UDP-N-acetyl-alpha-D-glucosamine <=> UDP-N-acetyl-D-galactosamine (R00418, EC 5.1.3.7). Catalysed by UDP-N-acetylglucosamine/UDP-N-acetyl-alpha-D-glucosaminouronate 4-epimerase: wbpP (SO_3189).
  N-Acetyl-D-glucosamine 6-phosphate => D-Glucosamine 6-phosphate. N-Acetyl-D-glucosamine 6-phosphate + H2O <=> D-Glucosamine 6-phosphate + Acetate (R02059, EC 3.5.1.25). Catalysed by N-acetylglucosamine-6-phosphate deacetylase: nagA (SO_3505).
  N-Acetyl-D-glucosamine => N-Acetyl-D-glucosamine 6-phosphate. Protein N(pi)-phospho-L-histidine + N-Acetyl-D-glucosamine <=> Protein histidine + N-Acetyl-D-glucosamine 6-phosphate (R05199, EC 2.7.1.193). Catalysed by sugar PTS system EIIA component: crr (SO_2236).
  N-Acetyl-D-glucosamine => N-Acetyl-alpha-D-glucosamine 1-phosphate. N-Acetyl-D-glucosamine + ATP <=> N-Acetyl-alpha-D-glucosamine 1-phosphate + ADP (R08968, EC 2.7.1.162, 2.7.1.-). Catalysed by N-acetylmuramate 1-kinase: SO_3635.
  D-Glucosamine => D-Glucosamine 6-phosphate. ATP + D-Glucosamine <=> ADP + D-Glucosamine 6-phosphate (R01961, EC 2.7.1.8). Catalysed by glucosamine kinase: nagK (SO_3507).
  Chitobiose => N-Acetyl-D-glucosamine. Chitobiose + H2O <=> 2 N-Acetyl-D-glucosamine (R00022, EC 3.2.1.52). Catalysed by beta-N-acetylhexosaminidase: nagZ (SO_2250); hexosaminidase: hexB (SO_3509).
  N-Acetylmuramate => N-Acetylmuramic acid 6-phosphate. N-Acetylmuramate + Protein N(pi)-phospho-L-histidine <=> N-Acetylmuramic acid 6-phosphate + Protein histidine (R08559, EC 2.7.1.192). Catalysed by sugar PTS system EIIA component: crr.
  alpha-D-Glucose 6-phosphate <=> beta-D-Fructose 6-phosphate (R02740, EC 5.3.1.9). Catalysed by glucose-6-phosphate isomerase: pgi (SO_3547).
  alpha-D-Glucose 6-phosphate <=> D-Fructose 6-phosphate (R13199, EC 5.3.1.9). Catalysed by glucose-6-phosphate isomerase: pgi.
  D-Glucose 1-phosphate <=> ADP-glucose. ATP + D-Glucose 1-phosphate <=> Diphosphate + ADP-glucose (R00948, EC 2.7.7.27). Catalysed by glucose-1-phosphate adenylyltransferase: glgC (SO_1498).
  D-Glucose 1-phosphate => dTDP-glucose. dTTP + D-Glucose 1-phosphate <=> Diphosphate + dTDP-glucose (R02328, EC 2.7.7.24). Catalysed by glucose-1-phosphate thymidylyltransferase: rmlA (SO_3186).
  D-Fructose => D-Fructose 6-phosphate. ATP + D-Fructose <=> ADP + D-Fructose 6-phosphate (R00760, EC 2.7.1.4). Catalysed by fructokinase: hexA (SO_1656).
  D-Glucose => alpha-D-Glucose 6-phosphate. Protein N(pi)-phospho-L-histidine + D-Glucose <=> Protein histidine + alpha-D-Glucose 6-phosphate (R02738, EC 2.7.1.199). Catalysed by sugar PTS system EIIA component: crr; glucose PTS system EIICB or EIICBA component: ptsG (SO_1623).

[Compounds on the reference map, across all species]
UDP-glucose; D-Glucose; UDP-N-acetyl-alpha-D-glucosamine; UDP-alpha-D-galactose; D-Fructose 6-phosphate; D-Fructose; GDP-mannose; D-Glucose 1-phosphate; N-Acetyl-D-glucosamine; D-Mannose; UDP-glucuronate; D-Xylose; UDP-D-xylose; D-Glucuronate; UDP-N-acetyl-D-galactosamine; D-Arabinose; L-Arabinose; alpha-D-Glucose; D-Mannose 6-phosphate; GDP-L-fucose; D-Glucosamine; D-Galacturonate; D-Glucosamine 6-phosphate; N-Acetyl-D-glucosamine 6-phosphate; GDP-glucose; alpha-D-Galactose 1-phosphate; Chitin; ADP-glucose; CDP-glucose; UDP-D-galacturonate; D-Mannose 1-phosphate; N-Acetyl-D-mannosamine; alpha-D-Glucose 6-phosphate; Pectin; Chitosan; dTDP-glucose; UDP-L-arabinose; GDP-D-mannuronate; alpha-D-Galactose; L-Fucose; UDP-N-acetylmuramate; N-Acetyl-D-galactosamine; UDP-N-acetyl-D-mannosamine; UDP-apiose; Chitobiose; D-Galactosamine; GDP-L-galactose; 1,4-beta-D-Xylan; Arabinan; N-Acetylmuramate; L-Fucose 1-phosphate; UDP-alpha-D-galactofuranose; alpha-D-Xylose 1-phosphate; beta-L-Arabinose 1-phosphate; 1-Phospho-alpha-D-galacturonate; N-Acetyl-D-mannosamine 6-phosphate; N-Acetyl-alpha-D-glucosamine 1-phosphate; UDP-N-acetyl-3-(1-carboxyvinyl)-D-glucosamine; D-Glucuronate 1-phosphate; D-Glucosaminide; alpha-D-Glucosamine 1-phosphate; N-Acetyl-D-galactosamine 6-phosphate; D-Galactosamine 6-phosphate; UDP-6-sulfoquinovose; GDP-L-gulose; alpha-D-Arabinopyranose 1-phosphate; N-Acetylmuramic acid 6-phosphate; GDP-D-arabinopyranose; N-Acetyl-alpha-D-galactosamine 1-phosphate; UDP-L-arabinofuranose; 1,6-Anhydro-N-acetyl-beta-muramate; N-Acetylmuramic acid alpha-1-phosphate; alpha-D-Galactosamine 1-phosphate

[Modules complete in this genome]
  UDP-GlcNAc biosynthesis, prokaryotes, Fru-6P => UDP-GlcNAc (M00909)
  UDP-MurNAc biosynthesis, Fru-6P => UDP-MurNAc (M00995)
  UDP-GlcA/GalA biosynthesis, UDP-Glc => UDP-GlcA => UDP-GalA (M00999)
  UDP-MurNAc biosynthesis, anhMurNAc => UDP-MurNAc (M00996)

[Related pathways]
  Glycolysis / Gluconeogenesis; Pentose and glucuronate interconversions; Fructose and mannose metabolism; Galactose metabolism; Ascorbate and aldarate metabolism; Starch and sucrose metabolism; Streptomycin biosynthesis; Polyketide sugar unit biosynthesis; Acarbose and validamycin biosynthesis; Lipopolysaccharide biosynthesis; Biosynthesis of various nucleotide sugars; Peptidoglycan biosynthesis
